EMBL GEMs Nostoc piscinale CENA21: Fatty Acid Metabolism
Organism: Nostoc piscinale CENA21
3 reactions.
The model file names no subsystems; reactions are grouped by the subsystem or pathway that their identifiers have in BiGG, VMH, KEGG or MetaCyc, so a group may be only a fragment of its pathway.

- H2O + Phosphatidylethanolamine (dihexadecanoyl, n-C16:0) → 2-Acyl-sn-glycero-3-phosphoethanolamine (n-C16:0) + H+ + Hexadecanoate (n-C16:0) in the cytosol. PLIPA1E160 (EC 3.1.1.32), no gene assigned.
- H2O + Phosphatidylethanolamine (dioctadecanoyl, n-C18:0) → 2-Acyl-sn-glycero-3-phosphoethanolamine (n-C18:0) + H+ + Octadecanoate (n-C18:0) in the cytosol. PLIPA1E180 (EC 3.1.1.32), no gene assigned.
- 3 H+ + Malonyl-CoA + 2 NADPH + Octadecanoate (n-C18:0) → CO2 + CoA + H2O + 2 NADP+ + Arachidic acid in the cytosol. FAS200, no gene assigned.